Carbohydrate-active enzymes of one genome, by CAZy family (locus or protein name [GenBank protein]).
Glycoside Hydrolases (GH) in 32 proteins; GlycosylTransferases (GT) in 42 proteins; Carbohydrate Esterases (CE) in 2 proteins; Carbohydrate-Binding Modules (CBM) in 10 proteins

GH1 (2): ACMYR6_05795 [YDF44546.1]; ACMYR6_02075 [YDF43846.1]
GH2 (1): ACMYR6_07550 [YDF42855.1]
GH8 (1): ACMYR6_05440 [YDF44480.1]
GH13 (3): ACMYR6_07585 (DexB) [YDF42862.1]; ACMYR6_00595 (TreC) [YDF43568.1]; ACMYR6_02615 [YDF43946.1]
GH23 (1): ACMYR6_06870 [YDF42724.1]
GH25 (2): ACMYR6_05880 [YDF44563.1]; ACMYR6_03935 [YDF44191.1]
GH32 (2): ACMYR6_09250 [YDF43174.1]; ACMYR6_01485 [YDF43736.1]
GH66 (1): ACMYR6_10165 [YDF43347.1]
GH68 (1): ACMYR6_09245 [YDF43173.1]
GH70 (6): ACMYR6_04480 [YDF44297.1]; ACMYR6_07810 [YDF42907.1]; ACMYR6_04470 [YDF44295.1]; ACMYR6_07690 [YDF42883.1]; ACMYR6_04475 [YDF44296.1]; ACMYR6_07700 [YDF42885.1]
GH73 (4): ACMYR6_06590 [YDF42669.1]; ACMYR6_05610 [YDF44511.1]; ACMYR6_02810 [YDF43982.1]; ACMYR6_10380 [YDF43371.1]
GH77 (1): ACMYR6_05965 (MalQ) [YDF42555.1]
GH87 (1): ACMYR6_04020 [YDF44206.1]
GHnc (2): ACMYR6_00160 (fragment) [YDF43486.1]; ACMYR6_09700 (MltG) [YDF43261.1]
GT2 (10): ACMYR6_05740 [YDF44537.1]; ACMYR6_04465 [YDF44294.1]; ACMYR6_08325 [YDF43001.1]; ACMYR6_08240 [YDF42986.1]; ACMYR6_08300 [YDF42996.1]; ACMYR6_07875 [YDF42917.1]; ACMYR6_08305 [YDF42997.1]; ACMYR6_05435 [YDF44479.1]; ACMYR6_08295 [YDF42995.1]; ACMYR6_05725 [YDF44534.1]
GT2+GT4 (1): ACMYR6_08275 [YDF42991.1]
GT2+GT8 (2): ACMYR6_07910 [YDF42924.1]; ACMYR6_03680 (fragment) [YDF44141.1]
GT4 (7): ACMYR6_08265 [YDF42989.1]; ACMYR6_08245 (Cps2T) [YDF42987.1]; ACMYR6_08960 (GtfA) [YDF43126.1]; ACMYR6_07895 [YDF42921.1]; ACMYR6_03170 [YDF44048.1]; ACMYR6_03165 [YDF44047.1]; ACMYR6_05730 [YDF44535.1]
GT5 (1): ACMYR6_08000 (GlgA) [YDF42940.1]
GT8 (6): ACMYR6_07905 (fragment) [YDF42923.1]; ACMYR6_07900 [YDF42922.1]; ACMYR6_07880 [YDF42918.1]; ACMYR6_08955 (GtfB) [YDF43125.1]; ACMYR6_07890 [YDF42920.1]; ACMYR6_07865 [YDF42915.1]
GT8+GT101 (1): ACMYR6_07870 [YDF42916.1]
GT26 (1): ACMYR6_05715 [YDF44532.1]
GT28 (1): ACMYR6_04130 [YDF44228.1]
GT35 (2): ACMYR6_05970 (GlgP) [YDF42556.1]; ACMYR6_07995 [YDF42939.1]
GT51 (3): ACMYR6_09755 (Pbp1A) [YDF43271.1]; ACMYR6_09860 (Pbp2A) [YDF43291.1]; ACMYR6_00665 (Pbp1B) [YDF43582.1]
GT113 (1): ACMYR6_07885 [YDF42919.1]
GT119 (1): ACMYR6_02750 (FtsW) [YDF43971.1]
GTnc (1): ACMYR6_08285 (fragment) [YDF42993.1]
CE4 (1): ACMYR6_02465 [YDF43916.1]
CE9 (1): ACMYR6_02835 (NagA) [YDF43986.1]
CBM41+CBM41+CBM48+GH13 (1): ACMYR6_05885 [YDF44564.1]
CBM41+CBM48+GH13 (1): ACMYR6_08020 (PulA) (fragment) [YDF42944.1]
CBM48+GH13 (1): ACMYR6_08015 (GlgB) [YDF42943.1]
CBM50 (4): ACMYR6_03910 [YDF44186.1]; ACMYR6_00155 [YDF43485.1]; ACMYR6_08820 [YDF43098.1]; ACMYR6_01150 [YDF43670.1]
CBM66+GH32+CBM66 (1): ACMYR6_07110 [YDF42770.1]

This is Streptococcus salivarius LTH 7176.